UMP biosynthesis via de novo pathway in Deinococcus budaensis

Class: Pyrimidine metabolism. Proteins placed by automatic annotation (unreviewed entries).

Sub-pathway: (S)-dihydroorotate from bicarbonate
Step 1 of 3: carbamoyl-phosphate synthase (glutamine-hydrolyzing) (EC 6.3.5.5); glutaminase (EC 3.5.1.2). Genes: carA (HNQ09_002308, A0A7W8GFZ2)
  hydrogencarbonate + L-glutamine + 2 ATP + H2O = carbamoyl phosphate + L-glutamate + 2 ADP + phosphate + 2 H(+) [RHEA:18633]
  L-glutamine + H2O = L-glutamate + NH4(+) [RHEA:15889]
Step 1 of 3: carbamoyl-phosphate synthase (glutamine-hydrolyzing) (EC 6.3.5.5); carbamoyl-phosphate synthase (ammonia) (EC 6.3.4.16). Genes: carB (HNQ09_002294, A0A7W8GFR8)
  hydrogencarbonate + L-glutamine + 2 ATP + H2O = carbamoyl phosphate + L-glutamate + 2 ADP + phosphate + 2 H(+) [RHEA:18633]
  hydrogencarbonate + NH4(+) + 2 ATP = carbamoyl phosphate + 2 ADP + phosphate + 2 H(+) [RHEA:18029]
Step 2 of 3: aspartate carbamoyltransferase (EC 2.1.3.2). Genes: pyrB (HNQ09_002819, A0A7W8GGU0)
  carbamoyl phosphate + L-aspartate = N-carbamoyl-L-aspartate + phosphate + H(+) [RHEA:20013]
Step 3 of 3: dihydroorotase (EC 3.5.2.3). Genes: pyrC (HNQ09_002821, A0A7W8GGU6)
  (S)-dihydroorotate + H2O = N-carbamoyl-L-aspartate + H(+) [RHEA:24296]

Sub-pathway: orotate from (S)-dihydroorotate (quinone route)
Step 1 of 1: dihydroorotate dehydrogenase (quinone) (EC 1.3.5.2). Genes: pyrD (HNQ09_002823, A0A7W8LR30)
  (S)-dihydroorotate + a quinone = orotate + a quinol [RHEA:30187]

Sub-pathway: UMP from orotate
Step 1 of 2: orotate phosphoribosyltransferase (EC 2.4.2.10). Genes: pyrE (HNQ09_003205, A0A7W8LRF0)
  orotidine 5'-phosphate + diphosphate = orotate + 5-phospho-alpha-D-ribose 1-diphosphate [RHEA:10380]
Step 2 of 2: orotidine-5'-phosphate decarboxylase (EC 4.1.1.23). Genes: pyrF (HNQ09_000085, A0A7W8LNF1)
  orotidine 5'-phosphate + H(+) = UMP + CO2 [RHEA:11596]
